A KEGG organism pathway
Organism: Gluconacetobacter diazotrophicus PA1 5 (Brazil) (Prokaryotes > Bacteria > Alphaproteobacteria > Gluconacetobacter)
Projected from a reference pathway through KEGG orthologs, so not all of it need apply to this organism.

Reactions:
* 5-Aminopentanoate <=> 5-Oxopentanoate. 5-Aminopentanoate + 2-Oxoglutarate <=> 5-Oxopentanoate + L-Glutamate (R02274, EC 2.6.1.48). Catalysed by 4-aminobutyrate aminotransferase / (S)-3-amino-2-methylpropionate transaminase / 5-aminovalerate transaminase: puuE (GDI0277).
* 5-Oxopentanoate <=> Glutarate. 5-Oxopentanoate + NAD+ + H2O <=> Glutarate + NADH + H+ (R02401, EC 1.2.1.20). Catalysed by succinate-semialdehyde dehydrogenase / glutarate-semialdehyde dehydrogenase: gabD (GDI0345), gabD (GDI0418), gabD (GDI2480), gabD (GDI2698).
* Acetoacetyl-CoA => Acetyl-CoA. 2 Acetyl-CoA <=> CoA + Acetoacetyl-CoA (R00238, EC 2.3.1.9). Catalysed by acetyl-CoA C-acetyltransferase: GDI1240.
* L-2-Aminoadipate 6-semialdehyde <=> L-2-Aminoadipate (R13037). Catalysed by L-aminoadipate-semialdehyde dehydrogenase: GDI0816.
* [Dihydrolipoyllysine-residue succinyltransferase] S-glutaryldihydrolipoyllysine => Glutaryl-CoA. Glutaryl-CoA + Enzyme N6-(dihydrolipoyl)lysine <=> CoA + [Dihydrolipoyllysine-residue succinyltransferase] S-glutaryldihydrolipoyllysine (R02571, EC 2.3.1.61). Catalysed by 2-oxoglutarate dehydrogenase E2 component (dihydrolipoamide succinyltransferase): sucB (GDI1417).
* Enzyme N6-(dihydrolipoyl)lysine => Enzyme N6-(lipoyl)lysine. Enzyme N6-(dihydrolipoyl)lysine + NAD+ <=> Enzyme N6-(lipoyl)lysine + NADH + H+ (R07618, EC 1.8.1.4). Catalysed by dihydrolipoyl dehydrogenase: sucC (GDI1418), lpdA (GDI1942).
* L-Lysine <=> (3S)-3,6-Diaminohexanoate (R00461, EC 5.4.3.2). Catalysed by lysine 2,3-aminomutase: GDI0508.
* 4-Trimethylammoniobutanal => 4-Trimethylammoniobutanoate. 4-Trimethylammoniobutanal + NAD+ + H2O <=> 4-Trimethylammoniobutanoate + NADH + H+ (R03283, EC 1.2.1.3). Catalysed by aldehyde dehydrogenase (NAD+): aldA (GDI0461), aldA (GDI0640).

Name of this pathway: Lysine degradation - Gluconacetobacter diazotrophicus PA1 5 (Brazil)
KEGG pathway gdi00310
Class: Metabolism > Amino acid metabolism
